# Fatty acid biosynthesis - Planococcus donghaensis
KEGG pathway pdg00061
Organism: Planococcus donghaensis (Prokaryotes > Bacteria > Bacilli > Planococcus)
Derived from the reference map by orthology, which does not show that the pathway is active here.
Class: Metabolism > Lipid metabolism

[Fatty acid biosynthesis, elongation (module M00083, complete in this genome)]
1. Acetyl-[acyl-carrier protein] + Malonyl-[acyl-carrier protein] => Acetoacetyl-[acp]. Acetyl-[acyl-carrier protein] + Malonyl-[acyl-carrier protein] <=> Acetoacetyl-[acp] + CO2 + Acyl-carrier protein (R04355, EC 2.3.1.179). Catalysed by 3-oxoacyl-[acyl-carrier-protein] synthase II: BCM40_04680.
2. Acetoacetyl-[acp] <=> (3R)-3-Hydroxybutanoyl-[acyl-carrier protein]. (3R)-3-Hydroxybutanoyl-[acyl-carrier protein] + NADP+ <=> Acetoacetyl-[acp] + NADPH + H+ (R04533, EC 1.1.1.100). Catalysed by 3-oxoacyl-[acyl-carrier protein] reductase: BCM40_05625, BCM40_05905, BCM40_12045, BCM40_14210.
3. (3R)-3-Hydroxybutanoyl-[acyl-carrier protein] <=> But-2-enoyl-[acyl-carrier protein]. (3R)-3-Hydroxybutanoyl-[acyl-carrier protein] <=> But-2-enoyl-[acyl-carrier protein] + H2O (R04428, EC 4.2.1.59). Catalysed by 3-hydroxyacyl-[acyl-carrier-protein] dehydratase: BCM40_03270.
4. But-2-enoyl-[acyl-carrier protein] <=> Butyryl-[acp]. Butyryl-[acp] + NAD+ <=> But-2-enoyl-[acyl-carrier protein] + NADH + H+ (R04429, EC 1.3.1.9). Catalysed by enoyl-[acyl-carrier protein] reductase I: BCM40_04815. Alternatively: Butyryl-[acp] + NADP+ <=> But-2-enoyl-[acyl-carrier protein] + NADPH + H+ (R04430, EC 1.3.1.10, 1.3.1.104). Catalysed by enoyl-[acyl-carrier protein] reductase I: BCM40_04815; enoyl-[acyl-carrier protein] reductase III: BCM40_11645.
5. Butyryl-[acp] + Malonyl-[acyl-carrier protein] => 3-Oxohexanoyl-[acp]. Butyryl-[acp] + Malonyl-[acyl-carrier protein] <=> 3-Oxohexanoyl-[acp] + CO2 + Acyl-carrier protein (R04952, EC 2.3.1.179). Catalysed by 3-oxoacyl-[acyl-carrier-protein] synthase II: BCM40_04680.
6. 3-Oxohexanoyl-[acp] <=> (3R)-3-Hydroxyhexanoyl-[acyl-carrier protein]. (3R)-3-Hydroxyhexanoyl-[acyl-carrier protein] + NADP+ <=> 3-Oxohexanoyl-[acp] + NADPH + H+ (R04953, EC 1.1.1.100). Catalysed by 3-oxoacyl-[acyl-carrier protein] reductase: BCM40_05625, BCM40_05905, BCM40_12045, BCM40_14210.
7. (3R)-3-Hydroxyhexanoyl-[acyl-carrier protein] <=> trans-Hex-2-enoyl-[acp]. (3R)-3-Hydroxyhexanoyl-[acyl-carrier protein] <=> trans-Hex-2-enoyl-[acp] + H2O (R04954, EC 4.2.1.59). Catalysed by 3-hydroxyacyl-[acyl-carrier-protein] dehydratase: BCM40_03270.
8. trans-Hex-2-enoyl-[acp] <=> Hexanoyl-[acp]. Hexanoyl-[acp] + NAD+ <=> trans-Hex-2-enoyl-[acp] + NADH + H+ (R04955, EC 1.3.1.9). Catalysed by enoyl-[acyl-carrier protein] reductase I: BCM40_04815. Alternatively: Hexanoyl-[acp] + NADP+ <=> trans-Hex-2-enoyl-[acp] + NADPH + H+ (R04956, EC 1.3.1.10, 1.3.1.104). Catalysed by enoyl-[acyl-carrier protein] reductase I: BCM40_04815; enoyl-[acyl-carrier protein] reductase III: BCM40_11645.
9. Hexanoyl-[acp] + Malonyl-[acyl-carrier protein] => 3-Oxooctanoyl-[acp]. Hexanoyl-[acp] + Malonyl-[acyl-carrier protein] <=> 3-Oxooctanoyl-[acp] + CO2 + Acyl-carrier protein (R04957, EC 2.3.1.179). Catalysed by 3-oxoacyl-[acyl-carrier-protein] synthase II: BCM40_04680.
10. 3-Oxooctanoyl-[acp] <=> (3R)-3-Hydroxyoctanoyl-[acyl-carrier protein]. (3R)-3-Hydroxyoctanoyl-[acyl-carrier protein] + NADP+ <=> 3-Oxooctanoyl-[acp] + NADPH + H+ (R04536, EC 1.1.1.100). Catalysed by 3-oxoacyl-[acyl-carrier protein] reductase: BCM40_05625, BCM40_05905, BCM40_12045, BCM40_14210.
11. (3R)-3-Hydroxyoctanoyl-[acyl-carrier protein] <=> trans-Oct-2-enoyl-[acp]. (3R)-3-Hydroxyoctanoyl-[acyl-carrier protein] <=> trans-Oct-2-enoyl-[acp] + H2O (R04537, EC 4.2.1.59). Catalysed by 3-hydroxyacyl-[acyl-carrier-protein] dehydratase: BCM40_03270.
12. trans-Oct-2-enoyl-[acp] <=> Octanoyl-[acp]. Octanoyl-[acp] + NAD+ <=> trans-Oct-2-enoyl-[acp] + NADH + H+ (R04958, EC 1.3.1.9). Catalysed by enoyl-[acyl-carrier protein] reductase I: BCM40_04815. Alternatively: Octanoyl-[acp] + NADP+ <=> trans-Oct-2-enoyl-[acp] + NADPH + H+ (R04959, EC 1.3.1.10, 1.3.1.104). Catalysed by enoyl-[acyl-carrier protein] reductase I: BCM40_04815; enoyl-[acyl-carrier protein] reductase III: BCM40_11645.
13. Octanoyl-[acp] + Malonyl-[acyl-carrier protein] => 3-Oxodecanoyl-[acp]. Octanoyl-[acp] + Malonyl-[acyl-carrier protein] <=> 3-Oxodecanoyl-[acp] + CO2 + Acyl-carrier protein (R04960, EC 2.3.1.179). Catalysed by 3-oxoacyl-[acyl-carrier-protein] synthase II: BCM40_04680.
14. 3-Oxodecanoyl-[acp] <=> (3R)-3-Hydroxydecanoyl-[acyl-carrier protein]. (3R)-3-Hydroxydecanoyl-[acyl-carrier protein] + NADP+ <=> 3-Oxodecanoyl-[acp] + NADPH (R04534, EC 1.1.1.100). Catalysed by 3-oxoacyl-[acyl-carrier protein] reductase: BCM40_05625, BCM40_05905, BCM40_12045, BCM40_14210.
15. (3R)-3-Hydroxydecanoyl-[acyl-carrier protein] <=> trans-Dec-2-enoyl-[acp]. (3R)-3-Hydroxydecanoyl-[acyl-carrier protein] <=> trans-Dec-2-enoyl-[acp] + H2O (R04535, EC 4.2.1.59). Catalysed by 3-hydroxyacyl-[acyl-carrier-protein] dehydratase: BCM40_03270.
16. trans-Dec-2-enoyl-[acp] <=> Decanoyl-[acp]. Decanoyl-[acp] + NAD+ <=> trans-Dec-2-enoyl-[acp] + NADH + H+ (R04961, EC 1.3.1.9). Catalysed by enoyl-[acyl-carrier protein] reductase I: BCM40_04815. Alternatively: Decanoyl-[acp] + NADP+ <=> trans-Dec-2-enoyl-[acp] + NADPH + H+ (R04962, EC 1.3.1.10, 1.3.1.104). Catalysed by enoyl-[acyl-carrier protein] reductase I: BCM40_04815; enoyl-[acyl-carrier protein] reductase III: BCM40_11645.
17. Decanoyl-[acp] + Malonyl-[acyl-carrier protein] => 3-Oxododecanoyl-[acp]. Decanoyl-[acp] + Malonyl-[acyl-carrier protein] <=> 3-Oxododecanoyl-[acp] + CO2 + Acyl-carrier protein (R04963, EC 2.3.1.179). Catalysed by 3-oxoacyl-[acyl-carrier-protein] synthase II: BCM40_04680.
18. 3-Oxododecanoyl-[acp] <=> (3R)-3-Hydroxydodecanoyl-[acyl-carrier protein]. (3R)-3-Hydroxydodecanoyl-[acyl-carrier protein] + NADP+ <=> 3-Oxododecanoyl-[acp] + NADPH + H+ (R04964, EC 1.1.1.100). Catalysed by 3-oxoacyl-[acyl-carrier protein] reductase: BCM40_05625, BCM40_05905, BCM40_12045, BCM40_14210.
19. (3R)-3-Hydroxydodecanoyl-[acyl-carrier protein] <=> trans-Dodec-2-enoyl-[acp]. (3R)-3-Hydroxydodecanoyl-[acyl-carrier protein] <=> trans-Dodec-2-enoyl-[acp] + H2O (R04965, EC 4.2.1.59). Catalysed by 3-hydroxyacyl-[acyl-carrier-protein] dehydratase: BCM40_03270.
20. trans-Dodec-2-enoyl-[acp] <=> Dodecanoyl-[acyl-carrier protein]. Dodecanoyl-[acyl-carrier protein] + NAD+ <=> trans-Dodec-2-enoyl-[acp] + NADH + H+ (R04724, EC 1.3.1.9). Catalysed by enoyl-[acyl-carrier protein] reductase I: BCM40_04815. Alternatively: Dodecanoyl-[acyl-carrier protein] + NADP+ <=> trans-Dodec-2-enoyl-[acp] + NADPH + H+ (R04725, EC 1.3.1.10, 1.3.1.104). Catalysed by enoyl-[acyl-carrier protein] reductase I: BCM40_04815; enoyl-[acyl-carrier protein] reductase III: BCM40_11645.
21. Dodecanoyl-[acyl-carrier protein] + Malonyl-[acyl-carrier protein] => 3-Oxotetradecanoyl-[acp]. Dodecanoyl-[acyl-carrier protein] + Malonyl-[acyl-carrier protein] <=> 3-Oxotetradecanoyl-[acp] + CO2 + Acyl-carrier protein (R04726, EC 2.3.1.179). Catalysed by 3-oxoacyl-[acyl-carrier-protein] synthase II: BCM40_04680.
22. 3-Oxotetradecanoyl-[acp] <=> (3R)-3-Hydroxytetradecanoyl-[acyl-carrier protein]. (3R)-3-Hydroxytetradecanoyl-[acyl-carrier protein] + NADP+ <=> 3-Oxotetradecanoyl-[acp] + NADPH + H+ (R04566, EC 1.1.1.100). Catalysed by 3-oxoacyl-[acyl-carrier protein] reductase: BCM40_05625, BCM40_05905, BCM40_12045, BCM40_14210.
23. (3R)-3-Hydroxytetradecanoyl-[acyl-carrier protein] <=> trans-Tetradec-2-enoyl-[acp]. (3R)-3-Hydroxytetradecanoyl-[acyl-carrier protein] <=> trans-Tetradec-2-enoyl-[acp] + H2O (R04568, EC 4.2.1.59). Catalysed by 3-hydroxyacyl-[acyl-carrier-protein] dehydratase: BCM40_03270.
24. trans-Tetradec-2-enoyl-[acp] <=> Tetradecanoyl-[acp]. Tetradecanoyl-[acp] + NAD+ <=> trans-Tetradec-2-enoyl-[acp] + NADH + H+ (R04966, EC 1.3.1.9). Catalysed by enoyl-[acyl-carrier protein] reductase I: BCM40_04815. Alternatively: Tetradecanoyl-[acp] + NADP+ <=> trans-Tetradec-2-enoyl-[acp] + NADPH + H+ (R04967, EC 1.3.1.10, 1.3.1.104). Catalysed by enoyl-[acyl-carrier protein] reductase I: BCM40_04815; enoyl-[acyl-carrier protein] reductase III: BCM40_11645.
25. Tetradecanoyl-[acp] + Malonyl-[acyl-carrier protein] => 3-Oxohexadecanoyl-[acp]. Tetradecanoyl-[acp] + Malonyl-[acyl-carrier protein] <=> 3-Oxohexadecanoyl-[acp] + CO2 + Acyl-carrier protein (R04968, EC 2.3.1.179). Catalysed by 3-oxoacyl-[acyl-carrier-protein] synthase II: BCM40_04680.
26. 3-Oxohexadecanoyl-[acp] <=> (3R)-3-Hydroxypalmitoyl-[acyl-carrier protein]. (3R)-3-Hydroxypalmitoyl-[acyl-carrier protein] + NADP+ <=> 3-Oxohexadecanoyl-[acp] + NADPH + H+ (R04543, EC 1.1.1.100). Catalysed by 3-oxoacyl-[acyl-carrier protein] reductase: BCM40_05625, BCM40_05905, BCM40_12045, BCM40_14210.
27. (3R)-3-Hydroxypalmitoyl-[acyl-carrier protein] <=> trans-Hexadec-2-enoyl-[acp]. (3R)-3-Hydroxypalmitoyl-[acyl-carrier protein] <=> trans-Hexadec-2-enoyl-[acp] + H2O (R04544, EC 4.2.1.59). Catalysed by 3-hydroxyacyl-[acyl-carrier-protein] dehydratase: BCM40_03270.
28. trans-Hexadec-2-enoyl-[acp] <=> Hexadecanoyl-[acp]. Hexadecanoyl-[acp] + NAD+ <=> trans-Hexadec-2-enoyl-[acp] + NADH + H+ (R04969, EC 1.3.1.9). Catalysed by enoyl-[acyl-carrier protein] reductase I: BCM40_04815. Alternatively: Hexadecanoyl-[acp] + NADP+ <=> trans-Hexadec-2-enoyl-[acp] + NADPH + H+ (R04970, EC 1.3.1.10, 1.3.1.104). Catalysed by enoyl-[acyl-carrier protein] reductase I: BCM40_04815; enoyl-[acyl-carrier protein] reductase III: BCM40_11645.

[Fatty acid biosynthesis, initiation (module M00082, complete in this genome)]
1. Acetyl-CoA <=> Malonyl-CoA. ATP + Acetyl-CoA + HCO3- <=> ADP + Orthophosphate + Malonyl-CoA (R00742, EC 6.4.1.2). Catalysed by acetyl-CoA carboxylase, biotin carboxylase subunit: BCM40_05310, BCM40_08795; acetyl-CoA carboxylase carboxyl transferase subunit alpha: BCM40_09945; acetyl-CoA carboxylase carboxyl transferase subunit beta: BCM40_09950; acetyl-CoA carboxylase biotin carboxyl carrier protein: BCM40_05315, BCM40_08800.
2. Malonyl-CoA => Malonyl-[acyl-carrier protein]. Malonyl-CoA + Acyl-carrier protein <=> CoA + Malonyl-[acyl-carrier protein] (R01626, EC 2.3.1.39). Catalysed by [acyl-carrier-protein] S-malonyltransferase: BCM40_05620.
3. From the substrate of step 1: Acetyl-CoA => Acetyl-[acyl-carrier protein]. Reaction R01624. No gene is listed for this step.
4. Acetyl-[acyl-carrier protein] + Malonyl-[acyl-carrier protein] => Acetoacetyl-[acp]. Reaction R04355 (BCM40_04680), as in step 1 of module M00083.
Alternative to steps 3-4: Acetyl-CoA + Malonyl-[acyl-carrier protein] => Acetoacetyl-[acp]. Acetyl-CoA + Malonyl-[acyl-carrier protein] <=> Acetoacetyl-[acp] + CoA + CO2 (R10707, EC 2.3.1.180). Catalysed by 3-oxoacyl-[acyl-carrier-protein] synthase III: BCM40_04675, BCM40_07390.

[Further reactions]
Hexadecanoic acid => Palmitoyl-CoA. ATP + Hexadecanoic acid + CoA <=> AMP + Palmitoyl-CoA + Diphosphate (R01280, EC 6.2.1.3). Catalysed by long-chain-fatty-acid---CoA ligase: BCM40_07845, BCM40_09720, BCM40_11150.
Acyl-[acyl-carrier protein] + Malonyl-[acyl-carrier protein] => 3-Oxoacyl-[acyl-carrier protein]. Acyl-[acyl-carrier protein] + Malonyl-[acyl-carrier protein] <=> 3-Oxoacyl-[acyl-carrier protein] + CO2 + Acyl-carrier protein (R02768, EC 2.3.1.179). Catalysed by 3-oxoacyl-[acyl-carrier-protein] synthase II: BCM40_04680.
3-Oxoacyl-[acyl-carrier protein] <=> (3R)-3-Hydroxyacyl-[acyl-carrier protein]. (3R)-3-Hydroxyacyl-[acyl-carrier protein] + NADP+ <=> 3-Oxoacyl-[acyl-carrier protein] + NADPH + H+ (R02767, EC 1.1.1.100). Catalysed by 3-oxoacyl-[acyl-carrier protein] reductase: BCM40_05625, BCM40_05905, BCM40_12045, BCM40_14210.
(3R)-3-Hydroxyacyl-[acyl-carrier protein] <=> trans-2,3-Dehydroacyl-[acyl-carrier protein]. (3R)-3-Hydroxyacyl-[acyl-carrier protein] <=> trans-2,3-Dehydroacyl-[acyl-carrier protein] + H2O (R10208, EC 4.2.1.59). Catalysed by 3-hydroxyacyl-[acyl-carrier-protein] dehydratase: BCM40_03270.
trans-2,3-Dehydroacyl-[acyl-carrier protein] <=> Acyl-[acyl-carrier protein]. Acyl-[acyl-carrier protein] + NAD+ <=> trans-2,3-Dehydroacyl-[acyl-carrier protein] + NADH + H+ (R01403, EC 1.3.1.9). Catalysed by enoyl-[acyl-carrier protein] reductase I: BCM40_04815.
trans-2,3-Dehydroacyl-[acyl-carrier protein] <=> Acyl-[acyl-carrier protein]. Acyl-[acyl-carrier protein] + NADP+ <=> trans-2,3-Dehydroacyl-[acyl-carrier protein] + NADPH + H+ (R01404, EC 1.3.1.10, 1.3.1.104). Catalysed by enoyl-[acyl-carrier protein] reductase I: BCM40_04815; enoyl-[acyl-carrier protein] reductase III: BCM40_11645.
Hexadecanoyl-[acp] + Malonyl-[acyl-carrier protein] => 3-Oxostearoyl-[acp]. Hexadecanoyl-[acp] + Malonyl-[acyl-carrier protein] <=> 3-Oxostearoyl-[acp] + Acyl-carrier protein + CO2 (R07762, EC 2.3.1.179). Catalysed by 3-oxoacyl-[acyl-carrier-protein] synthase II: BCM40_04680.
3-Oxostearoyl-[acp] <=> (3R)-3-Hydroxyoctadecanoyl-[acyl-carrier protein]. 3-Oxostearoyl-[acp] + NADPH + H+ <=> (3R)-3-Hydroxyoctadecanoyl-[acyl-carrier protein] + NADP+ (R07763, EC 1.1.1.100). Catalysed by 3-oxoacyl-[acyl-carrier protein] reductase: BCM40_05625, BCM40_05905, BCM40_12045, BCM40_14210.
(3R)-3-Hydroxyoctadecanoyl-[acyl-carrier protein] <=> (2E)-Octadecenoyl-[acp]. (3R)-3-Hydroxyoctadecanoyl-[acyl-carrier protein] <=> (2E)-Octadecenoyl-[acp] + H2O (R07764, EC 2.3.1.-, 4.2.1.-). Catalysed by 3-hydroxyacyl-[acyl-carrier-protein] dehydratase: BCM40_03270.
(2E)-Octadecenoyl-[acp] <=> Octadecanoyl-[acyl-carrier protein]. (2E)-Octadecenoyl-[acp] + NADH + H+ <=> Octadecanoyl-[acyl-carrier protein] + NAD+ (R07765, EC 1.3.1.9). Catalysed by enoyl-[acyl-carrier protein] reductase I: BCM40_04815.
Long-chain fatty acid => Long-chain acyl-CoA. ATP + Long-chain fatty acid + CoA <=> AMP + Diphosphate + Long-chain acyl-CoA (R00390, EC 6.2.1.3). Catalysed by long-chain-fatty-acid---CoA ligase: BCM40_07845, BCM40_09720, BCM40_11150.

[Other genes on the map]
BCM40_05630: acyl carrier protein [K02078]

[Modules complete in this genome]
beta-Oxidation, acyl-CoA synthesis (M00086)
Fatty acid biosynthesis, initiation (M00082)
Fatty acid biosynthesis, elongation (M00083)
